# Alg9
Organism: Mus musculus (translated from human by orthology)
Identifier: Q8VDI9
Protein name: Alpha-1,2-mannosyltransferase ALG9

Regulation collected from pathway and interaction resources:
1. Binding partners, no direction known: H2ac1 [HPRD, SPIKE; PMID 14519663, 16189514]; H2ac12 [HPRD, SPIKE; PMID 14519663, 16189514]; H2ac20 [HPRD, SPIKE; PMID 14519663, 16189514]; H2ac21 [HPRD, SPIKE; PMID 14519663, 16189514]; H2ac25 [HPRD, SPIKE; PMID 14519663, 16189514]; H2ac4 [HPRD, SPIKE; PMID 14519663, 16189514]; H2aj [HPRD, SPIKE; PMID 14519663, 16189514]; H2ax [HPRD, SPIKE; PMID 14519663, 16189514]; Hist1h2af [HPRD, SPIKE; PMID 14519663, 16189514]; Hist2h2aa1; Hist2h2aa2 [HPRD, SPIKE; PMID 14519663, 16189514]